Menaquinone biosynthesis in Stenotrophomonas tumulicola

Class: Quinol/quinone metabolism. Proteins placed by automatic annotation (unreviewed entries).

Sub-pathway: menaquinol from 1,4-dihydroxy-2-naphthoate
Step 2 of 2: demethylmenaquinone methyltransferase (EC 2.1.1.163); 2-methoxy-6-polyprenyl-1,4-benzoquinol methylase (EC 2.1.1.201). Genes: ubiE (H4O11_07045, A0A7W3FLS8)
  a 2-demethylmenaquinol + S-adenosyl-L-methionine = a menaquinol + S-adenosyl-L-homocysteine + H(+) [RHEA:42640]
  a 2-methoxy-6-(all-trans-polyprenyl)benzene-1,4-diol + S-adenosyl-L-methionine = a 5-methoxy-2-methyl-3-(all-trans-polyprenyl)benzene-1,4-diol + S-adenosyl-L-homocysteine + H(+) [RHEA:28286]
